Organism: Homo sapiens

Components:
RFTN1 (Raftlin, UniProt Q14699)
ATG2A (Autophagy-related protein 2 homolog A, UniProt Q2TAZ0)
WDR45 (WD repeat domain phosphoinositide-interacting protein 4, UniProt Q9Y484)

hu.MAP: huMAP3_00510.1
Evidence: machine learning method evidence used in automatic assertion (ECO:0008004)

Complex: Predicted complex ATG2A-RFTN1-WDR45
Complex Portal accession: CPX-21462